Glutathione metabolism in Aliirhizobium smilacinae

Class: Sulfur metabolism. Proteins placed by automatic annotation (unreviewed entries).

Member: glutathione gamma-glutamate hydrolase (EC 3.4.19.13); gamma-glutamyltransferase (EC 2.3.2.2). Genes: ggt (FHP24_03725, A0A5C4XPM6)
  an S-substituted glutathione + H2O = an S-substituted L-cysteinylglycine + L-glutamate [RHEA:59468]
  glutathione + H2O = L-cysteinylglycine + L-glutamate [RHEA:28807]
  an N-terminal (5-L-glutamyl)-[peptide] + an alpha-amino acid = 5-L-glutamyl amino acid + an N-terminal L-alpha-aminoacyl-[peptide] [RHEA:23904]
